Butanoate metabolism in Holdemanella porci

Class: Lipid metabolism. Proteins placed by automatic annotation (unreviewed entries).

Other members. Genes: FYJ55_00795 (A0A6N7VGD3)
